S-adenosyl-L-methionine biosynthesis in Exiguobacterium chiriqhucha RW-2

Class: Amino-acid biosynthesis. Proteins placed by automatic annotation (unreviewed entries).

Sub-pathway: S-adenosyl-L-methionine from L-methionine
Step 1 of 1: methionine adenosyltransferase (EC 2.5.1.6). Genes: metK (M467_13490, U1LL77)
  L-methionine + ATP + H2O = S-adenosyl-L-methionine + phosphate + diphosphate [RHEA:21080]
